Glycerol degradation via glycerol kinase pathway in Halomonas aestuarii

Class: Polyol metabolism. Proteins placed by automatic annotation (unreviewed entries).

Sub-pathway: sn-glycerol 3-phosphate from glycerol
Step 1 of 1: glycerol kinase (EC 2.7.1.30). Genes: glpK (BOX17_14410, A0A1J0VJ49)
  glycerol + ATP = sn-glycerol 3-phosphate + ADP + H(+) [RHEA:21644]
